Dimethylallyl diphosphate biosynthesis in Pseudoalteromonas caenipelagi

Class: Isoprenoid biosynthesis. Proteins placed by automatic annotation (unreviewed entries).

Sub-pathway: dimethylallyl diphosphate from (2E)-4-hydroxy-3-methylbutenyl diphosphate
Step 1 of 1: 4-hydroxy-3-methylbut-2-enyl diphosphate reductase (EC 1.17.7.4). Genes: ispH (HG263_08760, A0A849VB84)
  dimethylallyl diphosphate + 2 oxidized [2Fe-2S]-[ferredoxin] + H2O = (2E)-4-hydroxy-3-methylbut-2-enyl diphosphate + 2 reduced [2Fe-2S]-[ferredoxin] + 2 H(+) [RHEA:24825]
  isopentenyl diphosphate + 2 oxidized [2Fe-2S]-[ferredoxin] + H2O = (2E)-4-hydroxy-3-methylbut-2-enyl diphosphate + 2 reduced [2Fe-2S]-[ferredoxin] + 2 H(+) [RHEA:24488]
